Organism: Zoogloeaceae bacteirum Par-f-2, genome GCA_003054515.1 (Betaproteobacteria); 12 of 12 orthologous groups of one pathway present.

- ModA, ABC-type molybdate transport system, periplasmic component (COG0725): C3497_13575 (AVZ80336.1, 253 aa)
- ModB, ABC-type molybdate transport system, permease component (COG4149): C3497_13570 (AVZ80335.1, 229 aa)
- ModC, ABC-type molybdate transport system, ATPase component (COG4148): C3497_13565 (AVZ80334.1, 382 aa)
- MoaA, GTP 3',8-cyclase MoaA (COG2896; EC 4.1.99.22): C3497_06390 (AVZ79100.1, 358 aa)
  GTP + AH2 + S-adenosyl-L-methionine = (8S)-3',8-cyclo-7,8-dihydroguanosine 5'-triphosphate + 5'-deoxyadenosine + L-methionine + A + H(+)
- MoaC, Molybdenum cofactor biosynthesis enzyme MoaC (COG0315; EC 4.6.1.17): C3497_08060 (AVZ79394.1, 159 aa)
  (8S)-3',8-cyclo-7,8-dihydroguanosine 5'-triphosphate = cyclic pyranopterin phosphate + diphosphate
- MoaE, Molybdopterin synthase catalytic subunit MoaE (COG0314; EC 2.8.1.12): C3497_07915 (AVZ79371.1, 151 aa)
  2 [molybdopterin-synthase sulfur-carrier protein]-C-terminal-Gly-aminoethanethioate + cyclic pyranopterin phosphate + H2O = molybdopterin + 2 [molybdopterin-synthase sulfur-carrier protein]-C-terminal Gly-Gly + 2 H(+)
- MoaD, Molybdopterin synthase sulfur carrier subunit MoaD (COG1977; EC 2.8.1.12): C3497_07920 (AVZ79372.1, 85 aa)
  2 [molybdopterin-synthase sulfur-carrier protein]-C-terminal-Gly-aminoethanethioate + cyclic pyranopterin phosphate + H2O = molybdopterin + 2 [molybdopterin-synthase sulfur-carrier protein]-C-terminal Gly-Gly + 2 H(+)
- MobA, Molybdopterin-guanine dinucleotide biosynthesis protein A (COG0746; EC 2.7.7.77): C3497_02130 (AVZ80599.1, 196 aa)
  Mo-molybdopterin + GTP + H(+) = Mo-molybdopterin guanine dinucleotide + diphosphate
- MobB, Molybdopterin-guanine dinucleotide biosynthesis adapter protein (COG1763): C3497_07930 (AVZ79374.1, 164 aa)
- ThiF, Molybdopterin biosynthesis adenylyltransferase (COG0476; EC 2.7.7.80): C3497_03625 (AVZ78641.1, 253 aa), C3497_04745 (AVZ78831.1, 295 aa)
  [molybdopterin-synthase sulfur-carrier protein]-C-terminal Gly-Gly + ATP + H(+) = [molybdopterin-synthase sulfur-carrier protein]-C-terminal Gly-Gly-AMP + diphosphate
- MoeA, Molybdopterin Mo-transferase (COG0303; EC 2.10.1.1): C3497_01005 (AVZ78204.1, 409 aa), C3497_07925 (AVZ79373.1, 401 aa)
  adenylyl-molybdopterin + molybdate = Mo-molybdopterin + AMP + H(+)
- MoaB, Molybdopterin adenylyltransferase MoaB/MogA (COG0521; EC 2.7.7.75): C3497_03675 (AVZ78651.1, 195 aa)
  molybdopterin + ATP + H(+) = adenylyl-molybdopterin + diphosphate

Pathway or system: Molybdopterin biosynthesis.
